Purine salvage in Nocardia brasiliensis ATCC 700358 HUJEG-1

Genome GCF_000250675.2 (Actinomycetota); 4 of 5 orthologous groups present.

- XapA, Purine nucleoside phosphorylase (COG0005; EC 2.4.2.1): O3I_RS04870 (WP_014981779.1, 269 aa), O3I_RS05530 (WP_014981911.1, 259 aa), O3I_RS21770 (WP_014985137.1, 292 aa)
- Apt, Adenine/guanine phosphoribosyltransferases (COG0503; EC 2.4.2.7): O3I_RS21775 (WP_014985138.1, 191 aa), O3I_RS28935 (WP_014986561.1, 190 aa)
- HptA, Hypoxanthine-guanine phosphoribosyltransferase (COG0634; EC 2.4.2.8): O3I_RS02200 (WP_014981255.1, 183 aa)
- Hpt1, Hypoxanthine phosphoribosyltransferase (COG2236; EC  2.4.2.8;EC 2.4.2.22): O3I_RS17365 (WP_014984254.1, 164 aa)
Not found in this genome: DeoD (COG0813)
